L-nicotianamine biosynthesis

Organism: Oryza punctata
Source: OpunctataCyc enzyme list, placed on PMN pathways by enzyme name (computationally predicted pathway/genome database)

Identifier: PWY-5957
Synonyms: NA biosynthesis
Pathway class: Secondary Metabolite Biosynthesis
Evidence in the reference record: experimental
References: PMID 14690510

Summary (from the reference record of this pathway):
L-nicotianamine (NA) is ubiquitous throughout the plant kingdom acting as general chelator and is implicated in the maintenance of Fe homeostasis. Several studies have shown that L-nicotianamine is involved in long distance transport of metal ions and is directly associated with the regulation of metal transfer within cells [PMID 12782722]. L-nicotianamine is present in all plant organs but is never secreted out. Thus, NA has a physiological role in iron-trafficking internally [PMID 10069850]. Studies with transgenic Nicotiana tabacum plants have shown that L-nicotianamine affects flower morphogenesis at very low concentrations, normal flower development requires higher NA concentrations. L-nicotianamine and iron are required for normal flower development [PMID 12782722].

Reactions in order:
1. S-adenosyl-L-methionine => 3 H+ + L-nicotianamine + 3 S-methyl-5'-thioadenosine (EC 2.5.1.43; 2.5.1.43-RXN)
   enzyme: nicotianamine synthase, encoded by OPUNC02G17870, OPUNC11G13640, OPUNC03G14150, OPUNC03G14160, OPUNC06G10610, OPUNC07G25470

Genes (6): OPUNC02G17870, OPUNC11G13640, OPUNC03G14150, OPUNC03G14160, OPUNC06G10610, OPUNC07G25470
